A KEGG organism pathway
Organism: Lacticaseibacillus chiayiensis (Prokaryotes > Bacteria > Bacilli > Lacticaseibacillus)
Derived from the reference map by orthology, which does not show that the pathway is active here.

[Reaction sequence 1]
1. L-Aspartate => 4-Phospho-L-aspartate. ATP + L-Aspartate <=> ADP + 4-Phospho-L-aspartate (R00480, EC 2.7.2.4). Catalysed by aspartate kinase: KG086_00440, KG086_09485.
2. 4-Phospho-L-aspartate => L-Aspartate 4-semialdehyde. L-Aspartate 4-semialdehyde + Orthophosphate + NADP+ <=> 4-Phospho-L-aspartate + NADPH + H+ (R02291, EC 1.2.1.11). Catalysed by aspartate-semialdehyde dehydrogenase: KG086_00450.
3. L-Aspartate 4-semialdehyde <=> L-Homoserine. L-Homoserine + NAD+ <=> L-Aspartate 4-semialdehyde + NADH + H+ (R01773, EC 1.1.1.3). Catalysed by homoserine dehydrogenase: KG086_09480. Alternatively: L-Homoserine + NADP+ <=> L-Aspartate 4-semialdehyde + NADPH + H+ (R01775, EC 1.1.1.3). Catalysed by homoserine dehydrogenase: KG086_09480.
4. L-Homoserine => O-Phospho-L-homoserine. ATP + L-Homoserine <=> ADP + O-Phospho-L-homoserine (R01771, EC 2.7.1.39). Catalysed by homoserine kinase: thrB (KG086_09470).
5. O-Phospho-L-homoserine => L-Threonine. O-Phospho-L-homoserine + H2O <=> L-Threonine + Orthophosphate (R01466, EC 4.2.3.1). Catalysed by threonine synthase: KG086_09475.

[Further reactions]
- Glycine <=> L-Serine. 5,10-Methylenetetrahydrofolate + Glycine + H2O <=> Tetrahydrofolate + L-Serine (R00945, EC 2.1.2.1). Catalysed by glycine hydroxymethyltransferase: KG086_04925.
- L-Serine => Pyruvate. L-Serine <=> Pyruvate + Ammonia (R00220, EC 4.3.1.17). Catalysed by L-serine dehydratase: sdaAB (KG086_05110), sdaAA (KG086_05115).
- Dihydrolipoylprotein => Lipoylprotein. Dihydrolipoylprotein + NAD+ <=> Lipoylprotein + NADH + H+ (R03815, EC 1.8.1.4). Catalysed by dihydrolipoyl dehydrogenase: lpdA (KG086_05690).
- 2-Phospho-D-glycerate <=> 3-Phospho-D-glycerate (R01518, EC 5.4.2.11). Catalysed by 2,3-bisphosphoglycerate-dependent phosphoglycerate mutase: KG086_09390, KG086_10355.

The pathway described above: Glycine, serine and threonine metabolism - Lacticaseibacillus chiayiensis
KEGG pathway lchi00260
Class: Metabolism > Amino acid metabolism

[Modules complete in this genome]
- Threonine biosynthesis, aspartate => homoserine => threonine (M00018)
